LPS core biosynthesis in Paraburkholderia pallida

Class: Bacterial outer membrane biogenesis. Proteins placed by automatic annotation (unreviewed entries).

Member: lipid IVA 3-deoxy-D-manno-octulosonic acid transferase (EC 2.4.99.12). Genes: E1956_14745 (A0A4P7CVT6)
  lipid IVA (E. coli) + CMP-3-deoxy-beta-D-manno-octulosonate = alpha-Kdo-(2->6)-lipid IVA (E. coli) + CMP + H(+) [RHEA:28066]
